A KEGG organism pathway
Organism: Daphnia pulex (common water flea) (Eukaryotes > Animals > other Arthropods > Crustaceans)
The steps and any description are KEGG's general ones. This genome's genes are matched to them by orthology.

[Reactions]
* Retinoate => all-trans-Retinoyl-beta-glucuronide. Retinoate + UDP-glucuronate <=> all-trans-Retinoyl-beta-glucuronide + UDP (R02902, EC 2.4.1.17). Catalysed by glucuronosyltransferase: DAPPUDRAFT_301113, DAPPUDRAFT_301114, DAPPUDRAFT_301445, DAPPUDRAFT_317313.
* 11-cis-Retinol => 11-cis-Retinyl palmitate. Palmitoyl-CoA + 11-cis-Retinol <=> CoA + 11-cis-Retinyl palmitate (R08381, EC 2.3.1.76). Catalysed by diacylglycerol O-acyltransferase 1: DAPPUDRAFT_300124.
* 9-cis-Retinol <=> 9-cis-Retinal. 9-cis-Retinol + NADP+ <=> 9-cis-Retinal + NADPH + H+ (R08383, EC 1.1.1.-). Catalysed by dehydrogenase/reductase SDR family member 4: DAPPUDRAFT_241363, DAPPUDRAFT_302551, CBR1 (DAPPUDRAFT_310758), DAPPUDRAFT_316810, DAPPUDRAFT_329598; retinol dehydrogenase 12: DAPPUDRAFT_199005, DAPPUDRAFT_307583, DAPPUDRAFT_311307, DAPPUDRAFT_319686, DAPPUDRAFT_41849, DAPPUDRAFT_55294, DAPPUDRAFT_93620.
* Retinol <=> Retinal. Retinol + NAD+ <=> Retinal + NADH + H+ (R02124, EC 1.1.1.1, 1.1.1.105). Catalysed by S-(hydroxymethyl)glutathione dehydrogenase / alcohol dehydrogenase: DAPPUDRAFT_118469, DAPPUDRAFT_230642, DAPPUDRAFT_230717, DAPPUDRAFT_301245, DAPPUDRAFT_315210; all-trans-retinol dehydrogenase (NAD+): DAPPUDRAFT_231613, DAPPUDRAFT_302163, DAPPUDRAFT_328312, DAPPUDRAFT_328313.
* Retinol => Retinyl ester. Acyl-CoA + Retinol <=> CoA + Retinyl ester (R02366, EC 2.3.1.76). Catalysed by diacylglycerol O-acyltransferase 1: DAPPUDRAFT_300124.
* Retinol <=> Retinyl palmitate. Palmitoyl-CoA + Retinol <=> CoA + Retinyl palmitate (R02367, EC 2.3.1.76). Catalysed by diacylglycerol O-acyltransferase 1: DAPPUDRAFT_300124.
* Retinol => all-trans-13,14-Dihydroretinol. all-trans-13,14-Dihydroretinol + Acceptor <=> Retinol + Reduced acceptor (R07163, EC 1.3.99.23). Catalysed by all-trans-retinol 13,14-reductase: DAPPUDRAFT_191625, DAPPUDRAFT_304083, DAPPUDRAFT_308270.
* Retinol <=> Retinal. Retinol + NADP+ <=> Retinal + NADPH + H+ (R08379, EC 1.1.1.300). Catalysed by dehydrogenase/reductase SDR family member 4: DAPPUDRAFT_241363, DAPPUDRAFT_302551, CBR1, DAPPUDRAFT_316810, DAPPUDRAFT_329598; retinol dehydrogenase 12: DAPPUDRAFT_199005, DAPPUDRAFT_307583, DAPPUDRAFT_311307, DAPPUDRAFT_319686, DAPPUDRAFT_41849, DAPPUDRAFT_55294, DAPPUDRAFT_93620.

Name of this pathway: Retinol metabolism - Daphnia pulex (common water flea)
KEGG pathway dpx00830
Class: Metabolism > Metabolism of cofactors and vitamins
